RNA biosynthesis > transcriptional regulation > Homeobox  transcription factor superfamily > transcription factor (HD-ZIP I/II)
Zea mays, MapMan bin assignment (MapMan store resource 537)

Identifier: 15.5.3.1
Parent bin: RNA biosynthesis > transcriptional regulation > Homeobox  transcription factor superfamily

Genes assigned to this bin (41):
LOC100191517, LOC100193486, LOC100193808, LOC100194027, LOC100194336, LOC100272620, LOC100272993, LOC100273913, LOC100274482, LOC100279599, LOC100282136, LOC100282963, LOC100283435, LOC100283860, LOC100283939, LOC100284389, LOC100284716, LOC100284930, LOC100285049, LOC100285460, LOC100285975, LOC100383369, LOC100384387, LOC100502166, LOC100502458,
LOC100857062, LOC103626227, LOC103626387, LOC103626388, LOC103626389, LOC103629599, LOC103637666, LOC103638100, LOC103639392, LOC103643128, LOC103646132, LOC103647776, LOC103653654, LOC103654916, LOC107275244, Zm00001d048172
